Organism: Streptomyces prasinopilosus. Proteins placed by automatic annotation (unreviewed entries).

Sub-pathway: dUMP from dCTP
Step 1 of 1: dCTP deaminase (dUMP-forming) (EC 3.5.4.30). Genes: dcd (SAMN05216505_111205, A0A1G6XF62)
  dCTP + 2 H2O = dUMP + NH4(+) + diphosphate [RHEA:19205]

Sub-pathway: dUMP from dCTP (dUTP route)
Step 2 of 2: dUTP diphosphatase (EC 3.6.1.23). Genes: dut (SAMN05216505_108121, A0A1G6V5N1)
  dUTP + H2O = dUMP + diphosphate + H(+) [RHEA:10248]

Pathway: dUMP biosynthesis (pyrimidine metabolism) in Streptomyces prasinopilosus.
